Phosphate and sulfur in Planococcus maritimus Y42
Subsystem of EMBL GEMs Planococcus maritimus Y42, a genome-scale metabolic model of Planococcus maritimus Y42. It holds 8 reactions and 3 genes.
The model file names no subsystems; reactions are grouped by the subsystem or pathway that their identifiers have in BiGG, VMH, KEGG or MetaCyc, so a group may be only a fragment of its pathway.

1. FMN dependent monooxygenase  ethanesulfonate
   O2 + Ethanesulfonate + Flavin mononucleotide reduced → Acetaldehyde + FMN + H+ + H2O + Sulfite  (cytosol)
   Genes: WP_077587797.1

2. Sulfite reductase  NADPH2, EC 1.8.1.2
   4 H+ + 3 Nicotinamide adenine dinucleotide phosphate - reduced + Sulfite → 3 H2O + Hydrogen sulfide + 3 Nicotinamide adenine dinucleotide phosphate  (cytosol)
   Genes: WP_077589471.1 or WP_077589472.1

3. FmnRD dependent monooxygenase  methanesulfonate
   Methanesulfonate + O2 + Flavin mononucleotide reduced → Formaldehyde + FMN + H+ + H2O + Sulfite  (cytosol)
   Genes: WP_077587797.1

4. FMN dependent monooxygenase  butanesulfonate
   O2 + Butanesulfonate + Flavin mononucleotide reduced → Butanal + FMN + H+ + H2O + Sulfite  (cytosol)
   Genes: WP_077587797.1

5. FMN dependent monooxygenase  hexanesulfonate
   O2 + Flavin mononucleotide reduced + Hexanesulfonate → FMN + H+ + H2O + Sulfite + Hexanal  (cytosol)
   Genes: WP_077587797.1

6. FMN dependent monooxygenase  taurine
   O2 + Taurine + Flavin mononucleotide reduced → FMN + H+ + H2O + Sulfite + Aminoacetaldehyde  (cytosol)
   Genes: WP_077587797.1

7. FMN dependent monooxygenase  sulfoacetate
   O2 + Flavin mononucleotide reduced + Sulfoacetate → FMN + Glyoxylate + H+ + H2O + Sulfite  (cytosol)
   Genes: WP_077587797.1

8. FMN dependent monooxygenase  isethionate
   O2 + Flavin mononucleotide reduced + Isethionate → FMN + Glycolaldehyde + H+ + H2O + Sulfite  (cytosol)
   Genes: WP_077587797.1